Organism: Ananas comosus
Source: MapMan bin assignment (PLAZA 5.0)

Genes assigned to this bin (1):
- LOC109718284 (probable trans-2-enoyl-CoA reductase, mitochondrial)

MapMan bin: Lipid metabolism > fatty acid biosynthesis > mitochondrial fatty acid synthase (mtFAS) system > enoyl-ACP reductase (mtER)
Identifier: 5.1.5.7
Parent bin: Lipid metabolism > fatty acid biosynthesis > mitochondrial fatty acid synthase (mtFAS) system
